Organism: Paraglaciecola psychrophila 170. Proteins placed by automatic annotation (unreviewed entries).

Sub-pathway: L-tryptophan from chorismate
Step 1 of 5: anthranilate synthase (EC 4.1.3.27). Genes: C427_3985 (K6ZZZ6)
  chorismate + L-glutamine = anthranilate + pyruvate + L-glutamate + H(+) [RHEA:21732]
Step 2 of 5: anthranilate phosphoribosyltransferase (EC 2.4.2.18). Genes: trpD (C427_3987, K7AJY5)
  N-(5-phospho-beta-D-ribosyl)anthranilate + diphosphate = 5-phospho-alpha-D-ribose 1-diphosphate + anthranilate [RHEA:11768]
Step 4 of 5: indole-3-glycerol-phosphate synthase (EC 4.1.1.48); phosphoribosylanthranilate isomerase (EC 5.3.1.24). Genes: trpC (C427_3988, K6YSS0)
  1-(2-carboxyphenylamino)-1-deoxy-D-ribulose 5-phosphate + H(+) = (1S,2R)-1-C-(indol-3-yl)glycerol 3-phosphate + CO2 + H2O [RHEA:23476]
  N-(5-phospho-beta-D-ribosyl)anthranilate = 1-(2-carboxyphenylamino)-1-deoxy-D-ribulose 5-phosphate [RHEA:21540]
Step 5 of 5: tryptophan synthase (EC 4.2.1.20). Genes: trpA (C427_3990, K6ZZZ1), trpB (C427_3989, K7A4H9)
  (1S,2R)-1-C-(indol-3-yl)glycerol 3-phosphate + L-serine = D-glyceraldehyde 3-phosphate + L-tryptophan + H2O [RHEA:10532]

Pathway: L-tryptophan biosynthesis (amino-acid biosynthesis) in Paraglaciecola psychrophila 170.
